UDP-alpha-D-xylose biosynthesis in Sclerurus mexicanus

Class: Nucleotide-sugar biosynthesis. Proteins placed by automatic annotation (unreviewed entries).

Sub-pathway: UDP-alpha-D-xylose from UDP-alpha-D-glucuronate
Step 1 of 1: UDP-glucuronate decarboxylase (EC 4.1.1.35). Genes: Uxs1 (SCLMEX_R03939, A0A7K8WER0)
  UDP-alpha-D-glucuronate + H(+) = UDP-alpha-D-xylose + CO2 [RHEA:23916]
